A KEGG organism pathway
Organism: Methylocapsa polymorpha (Prokaryotes > Bacteria > Alphaproteobacteria > Methylocapsa)
Genes are placed on KEGG's reference pathway by orthology. The organism may not use every step.

Genes:
  RZS28_00250: AMP-binding protein [K01897; EC 6.2.1.3]
  nudC (RZS28_00420): (GenBank) NAD(+) diphosphatase [K03426; EC 3.6.1.22]
  RZS28_15335: malonyl-CoA decarboxylase [K01578; EC 4.1.1.9]
  RZS28_09820: aminotransferase class V-fold PLP-dependent enzyme [K00830; EC 2.6.1.44, 2.6.1.45, 2.6.1.51]
  RZS28_16200: NADP-dependent isocitrate dehydrogenase [K00031; EC 1.1.1.42]
  RZS28_02230: catalase family peroxidase [K03781; EC 1.11.1.6]
  RZS28_05420: superoxide dismutase [K04564; EC 1.15.1.1]
  RZS28_15085: superoxide dismutase [K04564; EC 1.15.1.1]

Name of this pathway: Peroxisome - Methylocapsa polymorpha
KEGG pathway mpol04146
Class: Cellular Processes > Transport and catabolism
